Pathway: Monobactam biosynthesis - Caldisericum exile
KEGG pathway cex00261
Organism: Caldisericum exile (Prokaryotes > Bacteria > Caldisericota > Caldisericum)
Derived from the reference map by orthology, which does not show that the pathway is active here.
Class: Metabolism > Biosynthesis of other secondary metabolites

[Reactions]
* L-Aspartate => 4-Phospho-L-aspartate. ATP + L-Aspartate <=> ADP + 4-Phospho-L-aspartate (R00480, EC 2.7.2.4). Catalysed by bifunctional aspartokinase / homoserine dehydrogenase 1: thrA (CSE_05370).
* Pyruvate + L-Aspartate 4-semialdehyde => (2S,4S)-4-Hydroxy-2,3,4,5-tetrahydrodipicolinate. L-Aspartate 4-semialdehyde + Pyruvate <=> (2S,4S)-4-Hydroxy-2,3,4,5-tetrahydrodipicolinate + H2O (R10147, EC 4.3.3.7). Catalysed by 4-hydroxy-tetrahydrodipicolinate synthase: dapA (CSE_09200).

[Other genes on the map]
* asd (CSE_05380): aspartate-semialdehyde dehydrogenase [K00133; EC 1.2.1.11]
